Organism: Mus musculus (translated from human by orthology)

Regulation collected from pathway and interaction resources:
- Binding partners, no direction known: Atf2 [Cui2007, Wang]; Jun [Cui2007, Wang]

Target: Treh
Identifier: Q9JLT2
Protein name: Trehalase